Organism: Paramagnetospirillum marisnigri. Proteins placed by automatic annotation (unreviewed entries).

Member: glucose-1-phosphate adenylyltransferase (EC 2.7.7.27). Genes: glgC (A6A04_06915, A0A178MA12)
  alpha-D-glucose 1-phosphate + ATP + H(+) = ADP-alpha-D-glucose + diphosphate [RHEA:12120]
Member: starch synthase (EC 2.4.1.21). Genes: glgA (A6A04_16040, A0A178MSZ0)
  [(1->4)-alpha-D-glucosyl](n) + ADP-alpha-D-glucose = [(1->4)-alpha-D-glucosyl](n+1) + ADP + H(+) [RHEA:18189]
Other members. Genes: glgB (A6A04_14265, A0A178MTT9)

Pathway: glycogen biosynthesis (glycan biosynthesis) in Paramagnetospirillum marisnigri.
